# Ribose Degradation (SMP0335400, PW341135)

Organism: Dialister succinatiphilus YIT 11850
Category: Metabolite Pathway / Metabolic
Propagated by homology from SMP0002114

## Summary
Escherichia coli can utilize the monosaccharide D-ribose as the sole source of carbon and energy for the cell. A high-affinity ABC transport system transports D-ribose into the cell as unphosphorylated beta-D-ribopyranose. Ribose pyranase converts between the furanose and pyranose forms of beta-D-ribose. D-ribofuranose converts between the alpha and beta anomers quickly and spontaneously. Ribokinase converts D-ribose to the pentose phosphate pathway intermediate, D-ribose 5-phosphate, which can enter the central metabolism pathways to meet the cells needs.

## Compounds and other labels in the diagram
ABC Transporter; Adenosine diphosphate; Adenosine triphosphate; D-Ribose; D-Ribose 5-phosphate; Hydrogen Ion; Phosphate; Protein; Water; β-D-ribofuranose; β-D-Ribopyranose

## Reactions among these elements
1. β-D-ribofuranose <=> D-Ribose
2. D-Ribose + Adenosine triphosphate => D-Ribose 5-phosphate + Adenosine diphosphate; catalysed by Ribokinase, ribokinase